(R)-mevalonate degradation in Companilactobacillus halodurans

Class: Metabolic intermediate metabolism. Proteins placed by automatic annotation (unreviewed entries).

Sub-pathway: (S)-3-hydroxy-3-methylglutaryl-CoA from (R)-mevalonate
Step 1 of 1: hydroxymethylglutaryl-CoA reductase (EC 1.1.1.88). Genes: FHL05_09730 (A0A5P0ZYN5)
  (R)-mevalonate + 2 NAD(+) + CoA = (3S)-3-hydroxy-3-methylglutaryl-CoA + 2 NADH + 2 H(+) [RHEA:14833]
